Protoporphyrin-IX biosynthesis in Tetrabaena socialis

Class: Porphyrin-containing compound metabolism. Proteins placed by automatic annotation (unreviewed entries).

Sub-pathway: 5-aminolevulinate from L-glutamyl-tRNA(Glu)
Step 1 of 2: glutamyl-tRNA reductase (EC 1.2.1.70). Genes: TSOC_010464 (A0A2J7ZT76)
  (S)-4-amino-5-oxopentanoate + tRNA(Glu) + NADP(+) = L-glutamyl-tRNA(Glu) + NADPH + H(+) [RHEA:12344]

Sub-pathway: coproporphyrinogen-III from 5-aminolevulinate
Step 1 of 4: porphobilinogen synthase (EC 4.2.1.24). Genes: TSOC_008858 (A0A2J7ZX93), TSOC_008860 (A0A2J7ZXB1)
  2 5-aminolevulinate = porphobilinogen + 2 H2O + H(+) [RHEA:24064]
Step 3 of 4: uroporphyrinogen-III synthase (EC 4.2.1.75). Genes: TSOC_010653 (A0A2J7ZSN8)
  hydroxymethylbilane = uroporphyrinogen III + H2O [RHEA:18965]
Step 4 of 4: uroporphyrinogen decarboxylase (EC 4.1.1.37). Genes: TSOC_010717 (A0A2J7ZSK0), TSOC_003280 (A0A2J8ABZ9)
  uroporphyrinogen III + 4 H(+) = coproporphyrinogen III + 4 CO2 [RHEA:19865]

Sub-pathway: protoporphyrinogen-IX from coproporphyrinogen-III (O2 route)
Step 1 of 1: coproporphyrinogen oxidase (EC 1.3.3.3). Genes: TSOC_001801 (A0A2J8AFW1)
  coproporphyrinogen III + O2 + 2 H(+) = protoporphyrinogen IX + 2 CO2 + 2 H2O [RHEA:18257]

Sub-pathway: protoporphyrin-IX from protoporphyrinogen-IX
Step 1 of 1: protoporphyrinogen oxidase (EC 1.3.3.4). Genes: TSOC_006210 (A0A2J8A469)
  protoporphyrinogen IX + 3 O2 = protoporphyrin IX + 3 H2O2 [RHEA:25576]

Not placed at a step:
Other members. Genes: TSOC_000191 (A0A2J8AK03)
